Gut microbiome atlas model msp_0781: Propanoate metabolism
Organism: unclassified Christensenellaceae-Catabacteriaceae (metagenomic species pangenome msp_0781)
7 reactions.
The model file names no subsystems; reactions are grouped by the subsystem or pathway that their identifiers have in BiGG, VMH, KEGG or MetaCyc, so a group may be only a fragment of its pathway.

1. 3-Oxopropanoate:NADP+ oxidoreductase (decarboxylating, (rxn00532), EC 1.2.1.18
   NADP + CoA + 3-Oxopropanoate => NADPH + H+ + Malonyl-CoA  (cytosol)

2. Propinol adenylate:CoA ligase (AMP-forming) (rxn00675), EC 6.2.1.1, 6.2.1.17
   CoA + Propionyladenylate => AMP + Propionyl-CoA  (cytosol)

3. acetyl-CoA:phosphate acetyltransferase (rxn00670), EC 2.3.1.8
   Phosphate + H+ + Propionyl-CoA <=> CoA + Propionyl phosphate  (cytosol)

4. ATP:acetate phosphotransferase (rxn00985), EC 2.7.2.1, 2.7.2.15
   ADP + Propionyl phosphate => ATP + H+ + Propionate  (cytosol)

5. Propanoate:CoA ligase (AMP-forming) (rxn00986), EC 6.2.1.1, 6.2.1.17
   PPi + Propionyladenylate => ATP + H+ + Propionate  (cytosol)

6. 3-Oxopropanoate:NAD+ oxidoreductase (decarboxylating, (rxn02424), EC 1.2.1.18
   NAD + CoA + 3-Oxo-2-methylpropanoate => NADH + H+ + L-methylmalonyl-CoA  (cytosol)

7. Acetyl-CoA:formate C-acetyltransferase (rxn04794), EC 2.3.1.54
   CoA + 2-Oxobutyrate => Formate + Propionyl-CoA  (cytosol)